A KEGG organism pathway
Organism: Calothrix sp. NIES-2098 (Prokaryotes > Bacteria > Cyanobacteriota > Calothrix)
The steps and any description are KEGG's general ones. This genome's genes are matched to them by orthology.

Reactions
- di-trans,poly-cis-Undecaprenyl diphosphate => di-trans,poly-cis-Undecaprenyl phosphate. di-trans,poly-cis-Undecaprenyl diphosphate + H2O <=> di-trans,poly-cis-Undecaprenyl phosphate + Orthophosphate (R05627, EC 3.6.1.27). Catalysed by undecaprenyl-diphosphatase: uppP (NIES2098_53740).
- UDP-N-acetyl-D-glucosamine + di-trans,poly-cis-Undecaprenyl phosphate => N-Acetyl-alpha-D-glucosaminyl-diphospho-ditrans,octacis-undecaprenol. UDP-N-acetyl-D-glucosamine + di-trans,poly-cis-Undecaprenyl phosphate <=> N-Acetyl-alpha-D-glucosaminyl-diphospho-ditrans,octacis-undecaprenol + UMP (R12859, EC 2.7.8.33). Catalysed by UDP-GlcNAc:undecaprenyl-phosphate/decaprenyl-phosphate GlcNAc-1-phosphate transferase: NIES2098_63600, NIES2098_39630.
- N-Acetyl-alpha-D-glucosaminyl-diphospho-ditrans,octacis-undecaprenol + UDP-N-acetyl-D-mannosamine => N-Acetyl-beta-D-mannosaminyl-(1->4)-N-acetyl-alpha-D-glucosaminyl-diphospho-ditrans,octacis-undecaprenol. UDP-N-acetyl-D-mannosamine + N-Acetyl-alpha-D-glucosaminyl-diphospho-ditrans,octacis-undecaprenol <=> N-Acetyl-beta-D-mannosaminyl-(1->4)-N-acetyl-alpha-D-glucosaminyl-diphospho-ditrans,octacis-undecaprenol + UDP (R06129, EC 2.4.1.187). Catalysed by N-acetylglucosaminyldiphosphoundecaprenol N-acetyl-beta-D-mannosaminyltransferase: NIES2098_15570, rffM (NIES2098_08890).

Other genes on the map
- NIES2098_65650: cell envelope-related transcriptional attenuator [K01005; EC 2.7.8.-]
- NIES2098_68760: cell envelope-related transcriptional attenuator [K01005; EC 2.7.8.-]

This pathway is Teichoic acid biosynthesis - Calothrix sp. NIES-2098.
KEGG pathway caln00552
Class: Metabolism > Glycan biosynthesis and metabolism
